Clusters of the STRING functional association network
Organism: Vigna angularis

Integrase zinc-binding domain, and Chromo-like domain superfamily: A0A0L9TLA6, A0A0L9TQZ7, A0A0L9TXH6, A0A0L9U3R9, A0A0L9V4Z2, A0A0L9V914
Integrase, catalytic core, and LDOC1-related: A0A0L9T3D4, A0A0L9T6R7, A0A0L9TQZ5, A0A0L9U342, A0A0L9UKT8
Mixed, incl. DDE transposase sub-family, and OTU domain: A0A0L9T448, A0A0L9TCV2, A0A0L9U2I0, A0A0L9VNX1, A0A0L9VUW1
Myb domain: A0A0L9T6S2, A0A0L9T791, A0A0L9TAD7, A0A0L9TDQ5, A0A0L9TM14, A0A0L9TME4, A0A0L9TNE7, A0A0L9TPY6, A0A0L9TQF7, A0A0L9TQM9, A0A0L9TRG4, A0A0L9TRW4, A0A0L9TTG7, A0A0L9TYU6, A0A0L9TYY3, A0A0L9U1Y6, A0A0L9U670, A0A0L9U680, A0A0L9U6H0, A0A0L9U7L7, A0A0L9U964, A0A0L9UBU5, A0A0L9UCK9, A0A0L9UEB0, A0A0L9UFH8, A0A0L9UHI5, A0A0L9UI07, A0A0L9UJK8, A0A0L9UKH7, A0A0L9UMU6, A0A0L9UN46, A0A0L9UNC8, A0A0L9UNN9, A0A0L9UQ40, A0A0L9UQQ6, A0A0L9USJ9, A0A0L9USS3, A0A0L9UST5, A0A0L9UT73, A0A0L9UTM4, A0A0L9UVB9, A0A0L9V0E3, A0A0L9V0H2, A0A0L9V1A2, A0A0L9V5S1, A0A0L9V5Y8, A0A0L9V6G7, A0A0L9VHU2, A0A0L9VIR1, A0A0L9VMB6, A0A0L9VMK9, A0A0L9VNG6, A0A0L9VP89, A0A0L9VPM6, A0A0L9VPT3, A0A0L9VSM0, A0A0L9VSW8, A0A0L9VU20, A0A0L9VU96
Myb domain: A0A0L9T6S2, A0A0L9T791, A0A0L9TAD7, A0A0L9TDQ5, A0A0L9TM14, A0A0L9TME4, A0A0L9TNE7, A0A0L9TPY6, A0A0L9TQF7, A0A0L9TQM9, A0A0L9TRG4, A0A0L9TRW4, A0A0L9TTG7, A0A0L9TYU6, A0A0L9TYY3, A0A0L9U1Y6, A0A0L9U670, A0A0L9U680, A0A0L9U6H0, A0A0L9U7L7, A0A0L9U964, A0A0L9UBU5, A0A0L9UFH8, A0A0L9UHI5, A0A0L9UI07, A0A0L9UJK8, A0A0L9UKH7, A0A0L9UMU6, A0A0L9UN46, A0A0L9UNC8, A0A0L9UNN9, A0A0L9UQQ6, A0A0L9USJ9, A0A0L9USS3, A0A0L9UST5, A0A0L9UT73, A0A0L9UVB9, A0A0L9V0E3, A0A0L9V0H2, A0A0L9V1A2, A0A0L9V5Y8, A0A0L9V6G7, A0A0L9VHU2, A0A0L9VIR1, A0A0L9VMB6, A0A0L9VMK9, A0A0L9VNG6, A0A0L9VP89, A0A0L9VPM6, A0A0L9VPT3, A0A0L9VSM0, A0A0L9VSW8, A0A0L9VU20, A0A0L9VU96
Myb domain: A0A0L9T6S2, A0A0L9T791, A0A0L9TAD7, A0A0L9TDQ5, A0A0L9TM14, A0A0L9TME4, A0A0L9TNE7, A0A0L9TQF7, A0A0L9TQM9, A0A0L9TRG4, A0A0L9TRW4, A0A0L9TTG7, A0A0L9TYU6, A0A0L9TYY3, A0A0L9U1Y6, A0A0L9U680, A0A0L9U6H0, A0A0L9U7L7, A0A0L9U964, A0A0L9UBU5, A0A0L9UFH8, A0A0L9UHI5, A0A0L9UI07, A0A0L9UJK8, A0A0L9UKH7, A0A0L9UMU6, A0A0L9UN46, A0A0L9UNC8, A0A0L9UNN9, A0A0L9UQQ6, A0A0L9USS3, A0A0L9UST5, A0A0L9UT73, A0A0L9UVB9, A0A0L9V0E3, A0A0L9V0H2, A0A0L9V1A2, A0A0L9VIR1, A0A0L9VMB6, A0A0L9VMK9, A0A0L9VNG6, A0A0L9VP89, A0A0L9VPM6, A0A0L9VPT3, A0A0L9VSM0, A0A0L9VSW8, A0A0L9VU20, A0A0L9VU96
Myb domain: A0A0L9T6S2, A0A0L9T791, A0A0L9TAD7, A0A0L9TM14, A0A0L9TME4, A0A0L9TQF7, A0A0L9TQM9, A0A0L9TRW4, A0A0L9TTG7, A0A0L9TYU6, A0A0L9U1Y6, A0A0L9U680, A0A0L9U6H0, A0A0L9U7L7, A0A0L9U964, A0A0L9UBU5, A0A0L9UFH8, A0A0L9UI07, A0A0L9UJK8, A0A0L9UKH7, A0A0L9UMU6, A0A0L9UN46, A0A0L9UQQ6, A0A0L9UST5, A0A0L9UT73, A0A0L9UVB9, A0A0L9V0E3, A0A0L9V0H2, A0A0L9V1A2, A0A0L9VIR1, A0A0L9VMB6, A0A0L9VMK9, A0A0L9VNG6, A0A0L9VP89, A0A0L9VPM6, A0A0L9VPT3, A0A0L9VSM0, A0A0L9VSW8, A0A0L9VU20, A0A0L9VU96
Myb domain: A0A0L9T791, A0A0L9TM14, A0A0L9TME4, A0A0L9TQF7, A0A0L9TQM9, A0A0L9TTG7, A0A0L9U1Y6, A0A0L9U6H0, A0A0L9U7L7, A0A0L9U964, A0A0L9UBU5, A0A0L9UFH8, A0A0L9UI07, A0A0L9UJK8, A0A0L9UKH7, A0A0L9UMU6, A0A0L9UN46, A0A0L9UQQ6, A0A0L9UT73, A0A0L9UVB9, A0A0L9V0H2, A0A0L9V1A2, A0A0L9VIR1, A0A0L9VMK9, A0A0L9VNG6, A0A0L9VP89, A0A0L9VSW8, A0A0L9VU20, A0A0L9VU96
Myb domain: A0A0L9TM14, A0A0L9TME4, A0A0L9TQF7, A0A0L9TQM9, A0A0L9TTG7, A0A0L9U6H0, A0A0L9U7L7, A0A0L9U964, A0A0L9UBU5, A0A0L9UFH8, A0A0L9UI07, A0A0L9UJK8, A0A0L9UKH7, A0A0L9UMU6, A0A0L9UN46, A0A0L9UT73, A0A0L9UVB9, A0A0L9V0H2, A0A0L9V1A2, A0A0L9VIR1, A0A0L9VP89, A0A0L9VSW8, A0A0L9VU20, A0A0L9VU96
Myb domain: A0A0L9TM14, A0A0L9TME4, A0A0L9TQF7, A0A0L9U7L7, A0A0L9U964, A0A0L9UBU5, A0A0L9UKH7, A0A0L9UMU6, A0A0L9UT73, A0A0L9UVB9, A0A0L9V0H2, A0A0L9VIR1, A0A0L9VP89, A0A0L9VU20
Mixed, incl. Regulation of cytokinesis, and Regulation of cell morphogenesis involved in differentiation: A0A0L9TM14, A0A0L9TQF7, A0A0L9U964, A0A0L9UBU5, A0A0L9UKH7, A0A0L9UMU6, A0A0L9V0H2, A0A0L9VIR1
Protein desumoylation, and Cleavage in ITS2 between 5.8S rRNA and LSU-rRNA of tricistronic rRNA transcript (SSU-rRNA, 5.8S rRNA, LSU-rRNA): A0A0L9T5H8, A0A0L9T6H4, A0A0L9T6M4, A0A0L9T7G7, A0A0L9T9C9, A0A0L9TCM6, A0A0L9TD06, A0A0L9TD16, A0A0L9TGR6, A0A0L9THC0, A0A0L9TIN8, A0A0L9TK09, A0A0L9TMG4, A0A0L9TSN5, A0A0L9TWE3, A0A0L9TZJ9, A0A0L9U1U9, A0A0L9U2J9, A0A0L9U470, A0A0L9U649, A0A0L9U727, A0A0L9UCX2, A0A0L9UDP4, A0A0L9UED7, A0A0L9UGU3, A0A0L9UHK3, A0A0L9UIK4, A0A0L9UK07, A0A0L9UKK2, A0A0L9UKK4, A0A0L9UKX7, A0A0L9UL63, A0A0L9ULU4, A0A0L9UMM7, A0A0L9USH1, A0A0L9USP9, A0A0L9UV71, A0A0L9UXR8, A0A0L9UYM9, A0A0L9UYW1, A0A0L9UZW4, A0A0L9V1E9, A0A0L9V1L6, A0A0L9V202, A0A0L9V393, A0A0L9VJN5, A0A0L9VJP0, A0A0L9VK06, A0A0L9VK96, A0A0L9VKX8, A0A0L9VLN8, A0A0L9VLS6, A0A0L9VNI2, A0A0L9VPN4, A0A0L9VPU6, A0A0L9VRB0
Mixed, incl. Negative regulation of cell population proliferation, and Regulation of secondary cell wall biogenesis: A0A0L9TQM9, A0A0L9TTG7, A0A0L9UFH8, A0A0L9UJK8, A0A0L9V1A2, A0A0L9VSW8
Mostly uncharacterized, incl. Cell cycle G2/M phase transition, and MYB-like transcription factor EOBI/EOBII-like, plant: A0A0L9T6S2, A0A0L9TAD7, A0A0L9TRW4, A0A0L9TYU6, A0A0L9U680, A0A0L9UST5, A0A0L9V0E3, A0A0L9VMB6, A0A0L9VPM6, A0A0L9VPT3, A0A0L9VSM0
Regulation of secondary cell wall biogenesis, and Myb domain: A0A0L9T6S2, A0A0L9U680, A0A0L9UST5, A0A0L9V0E3, A0A0L9VSM0
Mixed, incl. Regulation of cytokinesis, and Drug-mediated inhibition of CDK4/CDK6 activity: A0A0L9TDQ5, A0A0L9TRG4, A0A0L9TYY3, A0A0L9UHI5, A0A0L9USS3
Protein desumoylation, and Cleavage in ITS2 between 5.8S rRNA and LSU-rRNA of tricistronic rRNA transcript (SSU-rRNA, 5.8S rRNA, LSU-rRNA): A0A0L9T5H8, A0A0L9T6H4, A0A0L9T6M4, A0A0L9T7G7, A0A0L9T9C9, A0A0L9TCM6, A0A0L9TD16, A0A0L9TGR6, A0A0L9TIN8, A0A0L9TK09, A0A0L9TMG4, A0A0L9TSN5, A0A0L9TWE3, A0A0L9TZJ9, A0A0L9U1U9, A0A0L9U2J9, A0A0L9U470, A0A0L9U727, A0A0L9UCX2, A0A0L9UDP4, A0A0L9UED7, A0A0L9UGU3, A0A0L9UHK3, A0A0L9UIK4, A0A0L9UK07, A0A0L9UKK2, A0A0L9UKK4, A0A0L9UKX7, A0A0L9UL63, A0A0L9ULU4, A0A0L9UMM7, A0A0L9USP9, A0A0L9UV71, A0A0L9UXR8, A0A0L9UYM9, A0A0L9UYW1, A0A0L9UZW4, A0A0L9V1E9, A0A0L9V1L6, A0A0L9V202, A0A0L9V393, A0A0L9VJP0, A0A0L9VK06, A0A0L9VK96, A0A0L9VKX8, A0A0L9VLN8, A0A0L9VLS6, A0A0L9VNI2, A0A0L9VPN4, A0A0L9VPU6, A0A0L9VRB0
deSUMOylase activity, and Cleavage in ITS2 between 5.8S rRNA and LSU-rRNA of tricistronic rRNA transcript (SSU-rRNA, 5.8S rRNA, LSU-rRNA): A0A0L9T5H8, A0A0L9T6H4, A0A0L9T6M4, A0A0L9T7G7, A0A0L9T9C9, A0A0L9TCM6, A0A0L9TD16, A0A0L9TGR6, A0A0L9TIN8, A0A0L9TK09, A0A0L9TSN5, A0A0L9TWE3, A0A0L9TZJ9, A0A0L9U1U9, A0A0L9U2J9, A0A0L9U470, A0A0L9U727, A0A0L9UCX2, A0A0L9UDP4, A0A0L9UED7, A0A0L9UHK3, A0A0L9UIK4, A0A0L9UK07, A0A0L9UKK2, A0A0L9UKK4, A0A0L9UKX7, A0A0L9UL63, A0A0L9ULU4, A0A0L9USP9, A0A0L9UV71, A0A0L9UYM9, A0A0L9UZW4, A0A0L9V1E9, A0A0L9V1L6, A0A0L9V202, A0A0L9V393, A0A0L9VJP0, A0A0L9VK06, A0A0L9VK96, A0A0L9VKX8, A0A0L9VLN8, A0A0L9VLS6, A0A0L9VNI2, A0A0L9VPN4, A0A0L9VPU6, A0A0L9VRB0
Mixed, incl. Methylesterase/Alpha-hydroxynitrile lyase, and Regulation of body fluid levels: A0A0L9T673, A0A0L9TG61, A0A0L9TM00, A0A0L9UBM9, A0A0L9UNV8, A0A0L9UTL9, A0A0L9UWD2, A0A0L9V5Y3, A0A0L9V633, A0A0L9VTT2
Methylesterase/Alpha-hydroxynitrile lyase, and Myb domain: A0A0L9T673, A0A0L9TG61, A0A0L9UNV8, A0A0L9UWD2, A0A0L9VTT2
Regulation of body fluid levels, and Myb domain: A0A0L9TM00, A0A0L9UBM9, A0A0L9UTL9, A0A0L9V5Y3, A0A0L9V633
Mixed, incl. RING finger and transmembrane domain-containing protein 1/2, and Transcription factor DIVARICATA-like: A0A0L9TCB5, A0A0L9TDR4, A0A0L9U1L7, A0A0L9U3B9, A0A0L9UWP5
deSUMOylase activity, and Cleavage in ITS2 between 5.8S rRNA and LSU-rRNA of tricistronic rRNA transcript (SSU-rRNA, 5.8S rRNA, LSU-rRNA): A0A0L9T5H8, A0A0L9T6H4, A0A0L9T7G7, A0A0L9T9C9, A0A0L9TCM6, A0A0L9TD16, A0A0L9TGR6, A0A0L9TIN8, A0A0L9TK09, A0A0L9TSN5, A0A0L9TWE3, A0A0L9TZJ9, A0A0L9U1U9, A0A0L9U2J9, A0A0L9U470, A0A0L9U727, A0A0L9UDP4, A0A0L9UED7, A0A0L9UHK3, A0A0L9UIK4, A0A0L9UK07, A0A0L9UKK2, A0A0L9UKK4, A0A0L9UKX7, A0A0L9UL63, A0A0L9ULU4, A0A0L9USP9, A0A0L9UV71, A0A0L9UYM9, A0A0L9UZW4, A0A0L9V1L6, A0A0L9V393, A0A0L9VJP0, A0A0L9VK06, A0A0L9VK96, A0A0L9VKX8, A0A0L9VLN8, A0A0L9VLS6, A0A0L9VNI2, A0A0L9VPN4, A0A0L9VPU6
Mixed, incl. Respiratory burst, and 14-3-3 protein, conserved site: A0A0L9TK30, A0A0L9TSS0, A0A0L9TU27, A0A0L9U9B4, A0A0L9VNM0
Mixed, incl. Laccase, third cupredoxin domain, and Leucine-rich repeat, cysteine-containing subtype: A0A0L9TC88, A0A0L9TX86, A0A0L9TZQ7, A0A0L9U309, A0A0L9UT81, A0A0L9UT86, A0A0L9UTR0, A0A0L9UTR5, A0A0L9UWN3, A0A0L9UXE1, A0A0L9UY21, A0A0L9V5R2, A0A0L9VCC7, A0A0L9VRC8, A0A0L9VT79
Laccase, third cupredoxin domain, and Leucine-rich repeat, cysteine-containing subtype: A0A0L9TC88, A0A0L9TX86, A0A0L9TZQ7, A0A0L9UWN3, A0A0L9UXE1, A0A0L9UY21, A0A0L9V5R2, A0A0L9VCC7, A0A0L9VRC8, A0A0L9VT79
Laccase, third cupredoxin domain, and Leucine-rich repeat - CC (cysteine-containing) subfamily: A0A0L9TC88, A0A0L9TX86, A0A0L9UWN3, A0A0L9UXE1, A0A0L9UY21
Mixed, incl. Sporopollenin biosynthetic process, and Protein FAM234: A0A0L9TFJ3, A0A0L9TGW4, A0A0L9TJN9, A0A0L9TJX6, A0A0L9TTC1, A0A0L9TZN3, A0A0L9U2N2, A0A0L9U3T5, A0A0L9UC70, A0A0L9UCS8, A0A0L9UDH8, A0A0L9UFE6, A0A0L9UIE9, A0A0L9ULV3, A0A0L9UMC9, A0A0L9UU20, A0A0L9UUJ4, A0A0L9V3B4, A0A0L9VBQ8, A0A0L9VC87, A0A0L9VG25, A0A0L9VIU9, A0A0L9VP64, A0A0L9VP98, A0A0L9VQ00
deSUMOylase activity, and Cleavage in ITS2 between 5.8S rRNA and LSU-rRNA of tricistronic rRNA transcript (SSU-rRNA, 5.8S rRNA, LSU-rRNA): A0A0L9T5H8, A0A0L9T7G7, A0A0L9T9C9, A0A0L9TCM6, A0A0L9TD16, A0A0L9TGR6, A0A0L9TIN8, A0A0L9TK09, A0A0L9TSN5, A0A0L9TWE3, A0A0L9U1U9, A0A0L9U2J9, A0A0L9U470, A0A0L9U727, A0A0L9UDP4, A0A0L9UED7, A0A0L9UHK3, A0A0L9UIK4, A0A0L9UK07, A0A0L9UKK2, A0A0L9UKK4, A0A0L9UKX7, A0A0L9UL63, A0A0L9ULU4, A0A0L9UV71, A0A0L9UZW4, A0A0L9V1L6, A0A0L9V393, A0A0L9VJP0, A0A0L9VK06, A0A0L9VK96, A0A0L9VKX8, A0A0L9VLN8, A0A0L9VLS6, A0A0L9VNI2, A0A0L9VPU6
Mixed, incl. Sporopollenin biosynthetic process, and Anther development: A0A0L9TTC1, A0A0L9TZN3, A0A0L9U2N2, A0A0L9UC70, A0A0L9UCS8, A0A0L9UDH8, A0A0L9UFE6, A0A0L9ULV3, A0A0L9UMC9, A0A0L9UU20, A0A0L9V3B4, A0A0L9VBQ8, A0A0L9VC87, A0A0L9VG25, A0A0L9VIU9, A0A0L9VP64, A0A0L9VQ00
Mixed, incl. Anther development, and Positive regulation of secondary metabolite biosynthetic process: A0A0L9TZN3, A0A0L9U2N2, A0A0L9UC70, A0A0L9UCS8, A0A0L9UDH8, A0A0L9UMC9, A0A0L9VBQ8, A0A0L9VC87, A0A0L9VG25, A0A0L9VP64, A0A0L9VQ00
Mixed, incl. Plant transcription factor NOZZLE, and Anther wall tapetum development: A0A0L9TZN3, A0A0L9U2N2, A0A0L9UDH8, A0A0L9UMC9, A0A0L9VBQ8, A0A0L9VG25
Sporopollenin biosynthetic process, and Acyl-CoA N-acyltransferase: A0A0L9TTC1, A0A0L9UFE6, A0A0L9UU20, A0A0L9V3B4, A0A0L9VIU9
deSUMOylase activity, and Cleavage in ITS2 between 5.8S rRNA and LSU-rRNA of tricistronic rRNA transcript (SSU-rRNA, 5.8S rRNA, LSU-rRNA): A0A0L9T5H8, A0A0L9TGR6, A0A0L9TWE3, A0A0L9U1U9, A0A0L9U470, A0A0L9U727, A0A0L9UDP4, A0A0L9UHK3, A0A0L9UIK4, A0A0L9UK07, A0A0L9UKK2, A0A0L9UKX7, A0A0L9UL63, A0A0L9ULU4, A0A0L9UV71, A0A0L9UZW4, A0A0L9V1L6, A0A0L9V393, A0A0L9VJP0, A0A0L9VK06, A0A0L9VK96, A0A0L9VKX8, A0A0L9VLN8, A0A0L9VLS6, A0A0L9VNI2, A0A0L9VPU6
Protein FAM234, and Copine, C-terminal: A0A0L9TFJ3, A0A0L9TGW4, A0A0L9TJN9, A0A0L9U3T5, A0A0L9VP98
ABC transporters in lipid homeostasis, and ABC transporter: A0A0L9TIE3, A0A0L9TIY5, A0A0L9TLE0, A0A0L9TPB9, A0A0L9U7Y6, A0A0L9U8F8, A0A0L9UDR6, A0A0L9UG72, A0A0L9ULN8, A0A0L9UMA0, A0A0L9USS7, A0A0L9V4H6, A0A0L9V8A5
ABC transporters in lipid homeostasis, and Myb domain: A0A0L9TIY5, A0A0L9TPB9, A0A0L9U7Y6, A0A0L9UDR6, A0A0L9UG72, A0A0L9ULN8, A0A0L9USS7, A0A0L9V4H6
Mixed, incl. deSUMOylase activity, and Cleavage in ITS2 between 5.8S rRNA and LSU-rRNA of tricistronic rRNA transcript (SSU-rRNA, 5.8S rRNA, LSU-rRNA): A0A0L9T5H8, A0A0L9TGR6, A0A0L9TWE3, A0A0L9U1U9, A0A0L9U470, A0A0L9U727, A0A0L9UDP4, A0A0L9UHK3, A0A0L9UIK4, A0A0L9UK07, A0A0L9UKX7, A0A0L9UL63, A0A0L9ULU4, A0A0L9UV71, A0A0L9V1L6, A0A0L9V393, A0A0L9VJP0, A0A0L9VK96, A0A0L9VLS6, A0A0L9VNI2, A0A0L9VPU6
Mixed, incl. Leucine zipper, homeobox-associated, and GBBH-like, N-terminal domain superfamily: A0A0L9TDS6, A0A0L9TG71, A0A0L9TGM1, A0A0L9U1I6, A0A0L9U265, A0A0L9UBQ2, A0A0L9UD54, A0A0L9UFT2, A0A0L9UKV5, A0A0L9UQV4, A0A0L9V6J3, A0A0L9VMR1, A0A0L9VN26
Leucine zipper, homeobox-associated, and Transcription factor BIM1/2/3: A0A0L9TG71, A0A0L9TGM1, A0A0L9U1I6, A0A0L9U265, A0A0L9UD54, A0A0L9VMR1, A0A0L9VN26
